UMP biosynthesis via de novo pathway in Thermodesulfobium narugense DSM 14796

Class: Pyrimidine metabolism. Proteins placed by automatic annotation (unreviewed entries).

Sub-pathway: (S)-dihydroorotate from bicarbonate
Step 1 of 3: carbamoyl-phosphate synthase (glutamine-hydrolyzing) (EC 6.3.5.5); glutaminase (EC 3.5.1.2). Genes: carA (Thena_0728, M1E4P3)
  hydrogencarbonate + L-glutamine + 2 ATP + H2O = carbamoyl phosphate + L-glutamate + 2 ADP + phosphate + 2 H(+) [RHEA:18633]
  L-glutamine + H2O = L-glutamate + NH4(+) [RHEA:15889]
Step 1 of 3: carbamoyl-phosphate synthase (glutamine-hydrolyzing) (EC 6.3.5.5); carbamoyl-phosphate synthase (ammonia) (EC 6.3.4.16). Genes: carB (Thena_0729, M1E6X6)
  hydrogencarbonate + L-glutamine + 2 ATP + H2O = carbamoyl phosphate + L-glutamate + 2 ADP + phosphate + 2 H(+) [RHEA:18633]
  hydrogencarbonate + NH4(+) + 2 ATP = carbamoyl phosphate + 2 ADP + phosphate + 2 H(+) [RHEA:18029]
Step 2 of 3: aspartate carbamoyltransferase (EC 2.1.3.2). Genes: pyrB (Thena_0726, M1E794)
  carbamoyl phosphate + L-aspartate = N-carbamoyl-L-aspartate + phosphate + H(+) [RHEA:20013]

Sub-pathway: UMP from orotate
Step 1 of 2: orotate phosphoribosyltransferase (EC 2.4.2.10). Genes: pyrE (Thena_0956, M1E7R3)
  orotidine 5'-phosphate + diphosphate = orotate + 5-phospho-alpha-D-ribose 1-diphosphate [RHEA:10380]
Step 2 of 2: orotidine-5'-phosphate decarboxylase (EC 4.1.1.23). Genes: Thena_0957 (M1E607)
  orotidine 5'-phosphate + H(+) = UMP + CO2 [RHEA:11596]

Not placed at a step:
Member. Genes: pyrD (Thena_1155, M1E6F5)
  (S)-dihydroorotate + A = orotate + AH2 [RHEA:18073]
Other members. Genes: pyrK (Thena_0295, M1E613)
